Dimethylallyl diphosphate biosynthesis in Sporolactobacillus shoreae

Class: Isoprenoid biosynthesis. Proteins placed by automatic annotation (unreviewed entries).

Sub-pathway: dimethylallyl diphosphate from (2E)-4-hydroxy-3-methylbutenyl diphosphate
Step 1 of 1: 4-hydroxy-3-methylbut-2-enyl diphosphate reductase (EC 1.17.7.4). Genes: ispH (E4665_04535, A0A4Z0GTK0)
  dimethylallyl diphosphate + 2 oxidized [2Fe-2S]-[ferredoxin] + H2O = (2E)-4-hydroxy-3-methylbut-2-enyl diphosphate + 2 reduced [2Fe-2S]-[ferredoxin] + 2 H(+) [RHEA:24825]
  isopentenyl diphosphate + 2 oxidized [2Fe-2S]-[ferredoxin] + H2O = (2E)-4-hydroxy-3-methylbut-2-enyl diphosphate + 2 reduced [2Fe-2S]-[ferredoxin] + 2 H(+) [RHEA:24488]
